NAD biosynthesis in Ktedonobacterales bacterium

Genome GCA_030167145.1 (Chloroflexota); 7 of 9 orthologous groups present.

- NadB, Aspartate oxidase (COG0029; EC 1.4.3.16): OJF49_001966 (WIG59219.1, 571 aa)
  L-aspartate + O2 = iminosuccinate + H2O2
- NadA, Quinolinate synthase (COG0379; EC 2.5.1.72): OJF49_001968 (WIG59221.1, 417 aa)
  iminosuccinate + dihydroxyacetone phosphate = quinolinate + phosphate + 2 H2O + H(+)
- NadC, Nicotinate-nucleotide pyrophosphorylase (COG0157; EC 2.4.2.19): OJF49_001967 (WIG59220.1, 296 aa)
  nicotinate beta-D-ribonucleotide + CO2 + diphosphate = quinolinate + 5-phospho-alpha-D-ribose 1-diphosphate + 2 H(+)
- PncB, Nicotinate phosphoribosyltransferase (COG1488; EC 6.3.4.21): OJF49_004837 (WIG62088.1, 491 aa)
  5-phospho-alpha-D-ribose 1-diphosphate + nicotinate + ATP + H2O = nicotinate beta-D-ribonucleotide + ADP + phosphate + diphosphate
- NadD, Nicotinate mononucleotide adenylyltransferase (COG1057; EC 2.7.7.18): OJF49_000962 (WIG58217.1, 362 aa), OJF49_002515 (WIG59768.1, 220 aa)
  nicotinate beta-D-ribonucleotide + ATP + H(+) = deamido-NAD(+) + diphosphate
- NadE, NAD+ synthase (COG0171; EC 6.3.1.5): OJF49_000113 (WIG57369.1, 630 aa)
  deamido-NAD(+) + NH4(+) + ATP = AMP + diphosphate + NAD(+) + H(+)
- PncC, Nicotinamide mononucleotide deamidase (COG1546; EC 3.5.1.42): OJF49_000583 (WIG57838.1, 409 aa)
  beta-nicotinamide D-ribonucleotide + H2O = nicotinate beta-D-ribonucleotide + NH4(+)
Not found in this genome: NadR (COG1056), NadR3 (COG3172)
